Glycerophospholipid metabolism in Parasporobacterium paucivorans DSM 15970 (part 1 of 2)
Subsystem of AGORA2 Parasporobacterium paucivorans DSM 15970, a genome-scale metabolic model of Parasporobacterium paucivorans DSM 15970, version 2.01. It holds 172 reactions and 17 genes.
Reactions are grouped by the subsystem they have in other AGORA2 strains.

1. 14-methyl-hexa-decanoyl-ACP[acyl-carrier-protein] transferase, EC 2.3.1.180
   14-methyl-hexa-decanoyl-ACP + Coenzyme A ⇌ acyl carrier protein + fa12coa,Anteiso-C17:0 CoA Anteisoheptadecanoyl-CoA  (cytoplasm)
   Genes: BUA79_RS10710

2. 2-methylbutanoyl-CoA[acyl-carrier-protein] transferase, EC 2.3.1.180
   2-methylbutanoyl-CoA(4-) + acyl carrier protein ⇌ 2-methylbutanoyl-ACP,2-methylbutyryl-ACP + Coenzyme A  (cytoplasm)
   Genes: BUA79_RS10710

3. 12-methyl-tetra-decanoyl-ACP[acyl-carrier-protein] transferase, EC 2.3.1.180
   12-methyl-tetra-decanoyl-ACP + Coenzyme A ⇌ acyl carrier protein + fa4coa,Anteiso-C15:0 CoA Anteisopentadecanoyl-CoA  (cytoplasm)
   Genes: BUA79_RS10710

4. 2-methylpropionyl-CoA[acyl-carrier-protein] transferase, EC 2.3.1.180
   acyl carrier protein + isobutyryl-CoA(4-) ⇌ 2-methylpropionyl-ACP,isobutyryl-ACP + Coenzyme A  (cytoplasm)
   Genes: BUA79_RS10710

5. 14-methyl-pentadecanoyl-ACP[acyl-carrier-protein] transferase, EC 2.3.1.180
   14-methyl-pentadecanoyl-ACP + Coenzyme A ⇌ acyl carrier protein + fa6coa,Iso-C16:0 CoA Isohexadecanoyl-CoA  (cytoplasm)
   Genes: BUA79_RS10710

6. 15-methyl-hexa-decanoyl-ACP[acyl-carrier-protein] transferase, EC 2.3.1.180
   15-methyl-hexa-decanoyl-ACP + Coenzyme A ⇌ acyl carrier protein + fa11coa, Iso-C17:0 CoA Isoheptadecanoyl-CoA  (cytoplasm)
   Genes: BUA79_RS10710

7. 13-methyl-tetra-decanoyl-ACP[acyl-carrier-protein] transferase, EC 2.3.1.180
   13-methyl-tetra-decanoyl-ACP + Coenzyme A ⇌ acyl carrier protein + fa3coa,Iso-C15:0 CoA Isopentadecanoyl-CoA  (cytoplasm)
   Genes: BUA79_RS10710

8. 12-methyl-tridecanoyl-ACP[acyl-carrier-protein] transferase, EC 2.3.1.180
   12-methyl-tridecanoyl-ACP + Coenzyme A ⇌ acyl carrier protein + fa1coa,Iso-C14:0 CoA Isotetradecanoyl-CoA  (cytoplasm)
   Genes: BUA79_RS10710

9. 3-methylbutanoyl-CoA[acyl-carrier-protein] transferase, EC 2.3.1.180
   acyl carrier protein + Isovaleryl-CoA ⇌ 3-methylbutanoyl-ACP,isovaleryl-ACP + Coenzyme A  (cytoplasm)
   Genes: BUA79_RS10710

10. hexadecanoyl-ACP[acyl-carrier-protein] transferase, EC 2.3.1.180
   Coenzyme A + Palmitoyl-ACP (n-C16:0ACP) ⇌ acyl carrier protein + Palmitoyl-CoA (n-C16:0CoA)  (cytoplasm)
   Genes: BUA79_RS10710

11. stearyl-ACP[acyl-carrier-protein] transferase, EC 2.3.1.180
   Coenzyme A + Octadecanoyl-ACP (n-C18:0ACP) ⇌ acyl carrier protein + Stearoyl-CoA (n-C18:0CoA)  (cytoplasm)
   Genes: BUA79_RS10710

12. tetradecanoyl-ACP[acyl-carrier-protein] transferase, EC 2.3.1.180
   Coenzyme A + Myristoyl-ACP (n-C14:0ACP) ⇌ acyl carrier protein + Tetradecanoyl-CoA (n-C14:0CoA)  (cytoplasm)
   Genes: BUA79_RS10710

13. myristoyl-1-acylglycerol-3-phosphate O-acyltransferase, EC 2.3.1.51
   1-tetradecanoyl-sn-glycerol 3-phosphate + Tetradecanoyl-CoA (n-C14:0CoA) → Coenzyme A + 1,2-ditetradecanoyl-sn-glycerol 3-phosphate  (cytoplasm)
   Genes: BUA79_RS01705

14. CDP-diacylglycerol synthetase (n-C14:0), EC 2.7.7.41
   CTP + proton + 1,2-ditetradecanoyl-sn-glycerol 3-phosphate → CDP-1,2-ditetradecanoylglycerol + Diphosphate  (cytoplasm)
   Genes: BUA79_RS00825

15. Phosphatidylglycerol synthase (n-C14:0), EC 2.7.8.5
   CDP-1,2-ditetradecanoylglycerol + Glycerol 3-phosphate → CMP + proton + Phosphatidylglycerophosphate (ditetradecanoyl, n-C14:0)  (cytoplasm)
   Genes: BUA79_RS05370 or BUA79_RS08670

16. phosphatidylglycerol phosphate phosphatase (n-C14:0), EC 3.1.3.27
   Water + Phosphatidylglycerophosphate (ditetradecanoyl, n-C14:0) → Phosphatidylglycerol (ditetradecanoyl, n-C14:0) + hydrogenphosphate  (cytoplasm)
   Genes: BUA79_RS09265

17. myristoyl-cardiolipin synthase, EC 2.7.8.-
   2 Phosphatidylglycerol (ditetradecanoyl, n-C14:0) ⇌ cardiolipin (tetratetradecanoyl, n-C14:0) + Glycerol  (cytoplasm)
   Genes: BUA79_RS01700

18. palmitoyl-cardiolipin synthase, EC 2.7.8.-
   2 Phosphatidylglycerol (dihexadecanoyl, n-C16:0) ⇌ cardiolipin (tetrahexadecanoyl, n-C16:0) + Glycerol  (cytoplasm)
   Genes: BUA79_RS01700

19. stearoyl-cardiolipin synthase, EC 2.7.8.-
   2 Phosphatidylglycerol (dioctadecanoyl, n-C18:0) ⇌ cardiolipin (tetraoctadecanoyl, n-C18:0) + Glycerol  (cytoplasm)
   Genes: BUA79_RS01700

20. anteisopentadecanoyl-cardiolipin synthase, EC 2.7.8.-
   2 Phosphatidylglycerol (12-methyl-tetradecanoyl, anteiso-C15) ⇌ cardiolipin (12-methyl-tetradecanoyl, anteiso-C15) + Glycerol  (cytoplasm)
   Genes: BUA79_RS01700

21. anteisoheptadecanoyl-cardiolipin synthase, EC 2.7.8.-
   2 Phosphatidylglycerol (14-methyl-hexadecanoyl, anteiso-C17) ⇌ cardiolipin (14-methyl-hexadecanoyl, anteiso-C17) + Glycerol  (cytoplasm)
   Genes: BUA79_RS01700

22. isotetradecanoyl-cardiolipin synthase, EC 2.7.8.-
   2 Phosphatidylglycerol (12-methyltridecanoyl, iso-C14) ⇌ cardiolipin (12-methyl-tridecanoyl, iso-C14) + Glycerol  (cytoplasm)
   Genes: BUA79_RS01700

23. isopentadecanoyl-cardiolipin synthase, EC 2.7.8.-
   2 Phosphatidylglycerol (13-methyltetradecanoyl, iso-C15) ⇌ cardiolipin (13-methyl-tetradecanoyl, iso-C15) + Glycerol  (cytoplasm)
   Genes: BUA79_RS01700

24. isohexadecanoyl-cardiolipin synthase, EC 2.7.8.-
   2 Phosphatidylglycerol (14-methylpentadecanoyl, iso-C16) ⇌ cardiolipin (14-methyl-pentadecanoyl, iso-C16) + Glycerol  (cytoplasm)
   Genes: BUA79_RS01700

25. isoheptadecanoyl-cardiolipin synthase, EC 2.7.8.-
   2 Phosphatidylglycerol (15-methyl-hexadecanoyl, iso-C17) ⇌ cardiolipin (15-methyl-hexadecanoyl, iso-C17) + Glycerol  (cytoplasm)
   Genes: BUA79_RS01700

26. Glycerol Kinase, EC 2.7.1.30
   ATP + Glycerol → ADP + Glycerol 3-phosphate + proton  (cytoplasm)
   Genes: BUA79_RS01730

27. glycerol-3-phosphate acyltransferase (C12:0), EC 2.3.1.15
   Dodecanoyl-ACP (n-C12:0ACP) + Glycerol 3-phosphate → 1-acyl-sn-glycerol 3-phosphate(2-) + acyl carrier protein  (cytoplasm)
   Genes: BUA79_RS05105 and BUA79_RS00085

28. 1-tetradecanoyl-sn-glycerol 3-phosphate O-acyltransferase (n-C12:0), EC 2.3.1.51
   1-acyl-sn-glycerol 3-phosphate(2-) + Dodecanoyl-ACP (n-C12:0ACP) → acyl carrier protein + 1,2-didodecanoyl-sn-glycerol 3-phosphate  (cytoplasm)
   Genes: BUA79_RS01705

29. CDP-diacylglycerol synthetase (n-C12:0), EC 2.7.7.41
   CTP + proton + 1,2-didodecanoyl-sn-glycerol 3-phosphate → CDP-1,2-didodecanoylglycerol + Diphosphate  (cytoplasm)
   Genes: BUA79_RS00825

30. Phosphatidylglycerol synthase (n-C12:0), EC 2.7.8.5
   CDP-1,2-didodecanoylglycerol + Glycerol 3-phosphate → CMP + proton + Phosphatidylglycerophosphate (didodecanoyl, n-C12:0)  (cytoplasm)
   Genes: BUA79_RS08670 or BUA79_RS05370

31. phosphatidylglycerol phosphate phosphatase (n-C14:0), EC 3.1.3.27
   Water + Phosphatidylglycerophosphate (didodecanoyl, n-C12:0) → Phosphatidylglycerol (didodecanoyl, n-C12:0) + hydrogenphosphate  (cytoplasm)
   Genes: BUA79_RS09265

32. Lysophospholipase L1 (2-acylglycerophosphotidate, n-C12:0), EC 3.1.1.5
   1-acyl-sn-glycerol 3-phosphate(2-) + Water → laurate + Glycerol 3-phosphate + proton  (cytoplasm)
   Genes: BUA79_RS00960

33. glycerol-3-phosphate acyltransferase (C14:0), EC 2.3.1.15
   Glycerol 3-phosphate + Myristoyl-ACP (n-C14:0ACP) → 1-tetradecanoyl-sn-glycerol 3-phosphate + acyl carrier protein  (cytoplasm)
   Genes: BUA79_RS05105 and BUA79_RS00085

34. 1-tetradecanoyl-sn-glycerol 3-phosphate O-acyltransferase (n-C14:0), EC 2.3.1.51
   1-tetradecanoyl-sn-glycerol 3-phosphate + Myristoyl-ACP (n-C14:0ACP) → acyl carrier protein + 1,2-ditetradecanoyl-sn-glycerol 3-phosphate  (cytoplasm)
   Genes: BUA79_RS01705

35. Lysophospholipase L1 (2-acylglycerophosphotidate, n-C14:0), EC 3.1.1.5
   1-tetradecanoyl-sn-glycerol 3-phosphate + Water → Glycerol 3-phosphate + proton + tetradecanoate (n-C14:0)  (cytoplasm)
   Genes: BUA79_RS00960

36. glycerol-3-phosphate acyltransferase (C14:1), EC 2.3.1.15
   Glycerol 3-phosphate + cis-tetradec-7-enoyl-[acyl-carrier protein] (n-C14:1) → 1-tetradec-7-enoyl-sn-glycerol 3-phosphate + acyl carrier protein  (cytoplasm)
   Genes: BUA79_RS05105 and BUA79_RS00085

37. 1-tetradec-7-enoyl-sn-glycerol 3-phosphate O-acyltransferase (n-C14:1), EC 2.3.1.51
   1-tetradec-7-enoyl-sn-glycerol 3-phosphate + cis-tetradec-7-enoyl-[acyl-carrier protein] (n-C14:1) → acyl carrier protein + 1,2-ditetradec-7-enoyl-sn-glycerol 3-phosphate  (cytoplasm)
   Genes: BUA79_RS01705

38. CDP-diacylglycerol synthetase (n-C14:1), EC 2.7.7.41
   CTP + proton + 1,2-ditetradec-7-enoyl-sn-glycerol 3-phosphate → CDP-1,2-ditetradec-7-enoylglycerol + Diphosphate  (cytoplasm)
   Genes: BUA79_RS00825

39. Phosphatidylglycerol synthase (n-C14:1), EC 2.7.8.5
   CDP-1,2-ditetradec-7-enoylglycerol + Glycerol 3-phosphate → CMP + proton + Phosphatidylglycerophosphate (ditetradec-7-enoyl, n-C14:1)  (cytoplasm)
   Genes: BUA79_RS05370 or BUA79_RS08670

40. phosphatidylglycerol phosphate phosphatase (n-C14:1), EC 3.1.3.27
   Water + Phosphatidylglycerophosphate (ditetradec-7-enoyl, n-C14:1) → Phosphatidylglycerol (ditetradec-7-enoyl, n-C14:1) + hydrogenphosphate  (cytoplasm)
   Genes: BUA79_RS09265

41. Lysophospholipase L1 (2-acylglycerophosphotidate, n-C14:1), EC 3.1.1.5
   1-tetradec-7-enoyl-sn-glycerol 3-phosphate + Water → Glycerol 3-phosphate + proton + tetradecenoate (n-C14:1)  (cytoplasm)
   Genes: BUA79_RS00960

42. glycerol-3-phosphate acyltransferase (C16:0), EC 2.3.1.15
   Glycerol 3-phosphate + Palmitoyl-ACP (n-C16:0ACP) → 1-hexadecanoyl-sn-glycerol 3-phosphate + acyl carrier protein  (cytoplasm)
   Genes: BUA79_RS00085 and BUA79_RS05105

43. palmitoyl-1-acylglycerol-3-phosphate O-acyltransferase, EC 2.3.1.51
   1-hexadecanoyl-sn-glycerol 3-phosphate + Palmitoyl-CoA (n-C16:0CoA) → Coenzyme A + 1,2-dihexadecanoyl-sn-glycerol 3-phosphate  (cytoplasm)
   Genes: BUA79_RS01705

44. CDP-diacylglycerol synthetase (n-C16:0), EC 2.7.7.41
   CTP + proton + 1,2-dihexadecanoyl-sn-glycerol 3-phosphate → CDP-1,2-dihexadecanoylglycerol + Diphosphate  (cytoplasm)
   Genes: BUA79_RS00825

45. Phosphatidylglycerol synthase (n-C16:0), EC 2.7.8.5
   CDP-1,2-dihexadecanoylglycerol + Glycerol 3-phosphate → CMP + proton + Phosphatidylglycerophosphate (dihexadecanoyl, n-C16:0)  (cytoplasm)
   Genes: BUA79_RS05370 or BUA79_RS08670

46. phosphatidylglycerol phosphate phosphatase (n-C16:0), EC 3.1.3.27
   Water + Phosphatidylglycerophosphate (dihexadecanoyl, n-C16:0) → Phosphatidylglycerol (dihexadecanoyl, n-C16:0) + hydrogenphosphate  (cytoplasm)
   Genes: BUA79_RS09265

47. 1-hexadecanoyl-sn-glycerol 3-phosphate O-acyltransferase (n-C16:0), EC 2.3.1.51
   1-hexadecanoyl-sn-glycerol 3-phosphate + Palmitoyl-ACP (n-C16:0ACP) → acyl carrier protein + 1,2-dihexadecanoyl-sn-glycerol 3-phosphate  (cytoplasm)
   Genes: BUA79_RS01705

48. Lysophospholipase L1 (2-acylglycerophosphotidate, n-C16:0), EC 3.1.1.5
   1-hexadecanoyl-sn-glycerol 3-phosphate + Water → Glycerol 3-phosphate + proton + Hexadecanoate (n-C16:0)  (cytoplasm)
   Genes: BUA79_RS00960

49. glycerol-3-phosphate acyltransferase (C16:1), EC 2.3.1.15
   Glycerol 3-phosphate + cis-hexadec-9-enoyl-[acyl-carrier protein] (n-C16:1) → 1-hexadec-9-enoyl-sn-glycerol 3-phosphate + acyl carrier protein  (cytoplasm)
   Genes: BUA79_RS05105 and BUA79_RS00085

50. 1-hexadec-7-enoyl-sn-glycerol 3-phosphate O-acyltransferase (n-C16:1), EC 2.3.1.51
   1-hexadec-9-enoyl-sn-glycerol 3-phosphate + cis-hexadec-9-enoyl-[acyl-carrier protein] (n-C16:1) → acyl carrier protein + 1,2-dihexadec-9-enoyl-sn-glycerol 3-phosphate  (cytoplasm)
   Genes: BUA79_RS01705

51. CDP-diacylglycerol synthetase (n-C16:1), EC 2.7.7.41
   CTP + proton + 1,2-dihexadec-9-enoyl-sn-glycerol 3-phosphate → CDP-1,2-dihexadec-9-enoylglycerol + Diphosphate  (cytoplasm)
   Genes: BUA79_RS00825

52. Phosphatidylglycerol synthase (n-C16:1), EC 2.7.8.5
   CDP-1,2-dihexadec-9-enoylglycerol + Glycerol 3-phosphate → CMP + proton + Phosphatidylglycerophosphate (dihexadec-9-enoyl, n-C16:1)  (cytoplasm)
   Genes: BUA79_RS05370 or BUA79_RS08670

53. phosphatidylglycerol phosphate phosphatase (n-C16:1), EC 3.1.3.27
   Water + Phosphatidylglycerophosphate (dihexadec-9-enoyl, n-C16:1) → Phosphatidylglycerol (dihexadec-9-enoyl, n-C16:1) + hydrogenphosphate  (cytoplasm)
   Genes: BUA79_RS09265

54. Lysophospholipase L1 (2-acylglycerophosphotidate, n-C16:1), EC 3.1.1.5
   1-hexadec-9-enoyl-sn-glycerol 3-phosphate + Water → Glycerol 3-phosphate + proton + Hexadecenoate (n-C16:1)  (cytoplasm)
   Genes: BUA79_RS00960

55. glycerol-3-phosphate acyltransferase (C18:0), EC 2.3.1.15
   Glycerol 3-phosphate + Octadecanoyl-ACP (n-C18:0ACP) → 1-octadecanoyl-sn-glycerol 3-phosphate + acyl carrier protein  (cytoplasm)
   Genes: BUA79_RS05105 and BUA79_RS00085

56. stearoyl-1-acylglycerol-3-phosphate O-acyltransferase, EC 2.3.1.51
   1-octadecanoyl-sn-glycerol 3-phosphate + Stearoyl-CoA (n-C18:0CoA) → Coenzyme A + 1,2-dioctadecanoyl-sn-glycerol 3-phosphate  (cytoplasm)
   Genes: BUA79_RS01705

57. CDP-diacylglycerol synthetase (n-C18:0), EC 2.7.7.41
   CTP + proton + 1,2-dioctadecanoyl-sn-glycerol 3-phosphate → CDP-1,2-dioctadecanoylglycerol + Diphosphate  (cytoplasm)
   Genes: BUA79_RS00825

58. Phosphatidylglycerol synthase (n-C18:0), EC 2.7.8.5
   CDP-1,2-dioctadecanoylglycerol + Glycerol 3-phosphate → CMP + proton + Phosphatidylglycerophosphate (dioctadecanoyl, n-C18:0)  (cytoplasm)
   Genes: BUA79_RS08670 or BUA79_RS05370

59. phosphatidylglycerol phosphate phosphatase (n-C18:0), EC 3.1.3.27
   Water + Phosphatidylglycerophosphate (dioctadecanoyl, n-C18:0) → Phosphatidylglycerol (dioctadecanoyl, n-C18:0) + hydrogenphosphate  (cytoplasm)
   Genes: BUA79_RS09265

60. Phosphatidylserine syntase (n-C18:0), EC 2.7.8.8
   CDP-1,2-dioctadecanoylglycerol + L-serine → CMP + proton + phosphatidylserine (dioctadecanoyl, n-C18:0)  (cytoplasm)

61. Phosphatidylserine decarboxylase (n-C18:0), EC 4.1.1.65
   proton + phosphatidylserine (dioctadecanoyl, n-C18:0) → Carbon dioxide + phosphatidylethanolamine (dioctadecanoyl, n-C18:0)  (cytoplasm)
   Genes: BUA79_RS00290

62. 1-octadecanoyl-sn-glycerol 3-phosphate O-acyltransferase (n-C18:0), EC 2.3.1.51
   1-octadecanoyl-sn-glycerol 3-phosphate + Octadecanoyl-ACP (n-C18:0ACP) → acyl carrier protein + 1,2-dioctadecanoyl-sn-glycerol 3-phosphate  (cytoplasm)
   Genes: BUA79_RS01705

63. Lysophospholipase L1 (2-acylglycerophosphotidate, n-C18:0), EC 3.1.1.5
   1-octadecanoyl-sn-glycerol 3-phosphate + Water → Glycerol 3-phosphate + proton + octadecanoate (n-C18:0)  (cytoplasm)
   Genes: BUA79_RS00960

64. glycerol-3-phosphate acyltransferase (C18:1), EC 2.3.1.15
   Glycerol 3-phosphate + cis-octadec-11-enoyl-[acyl-carrier protein] (n-C18:1) → 1-octadec-11-enoyl-sn-glycerol 3-phosphate + acyl carrier protein  (cytoplasm)
   Genes: BUA79_RS05105 and BUA79_RS00085

65. 1-octadec-7-enoyl-sn-glycerol 3-phosphate O-acyltransferase (n-C18:1), EC 2.3.1.51
   1-octadec-11-enoyl-sn-glycerol 3-phosphate + cis-octadec-11-enoyl-[acyl-carrier protein] (n-C18:1) → acyl carrier protein + 1,2-dioctadec-11-enoyl-sn-glycerol 3-phosphate  (cytoplasm)
   Genes: BUA79_RS01705

66. CDP-diacylglycerol synthetase (n-C18:1), EC 2.7.7.41
   CTP + proton + 1,2-dioctadec-11-enoyl-sn-glycerol 3-phosphate → CDP-1,2-dioctadec-11-enoylglycerol + Diphosphate  (cytoplasm)
   Genes: BUA79_RS00825

67. Phosphatidylglycerol synthase (n-C18:1), EC 2.7.8.5
   CDP-1,2-dioctadec-11-enoylglycerol + Glycerol 3-phosphate → CMP + proton + Phosphatidylglycerophosphate (dioctadec-11-enoyl, n-C18:1)  (cytoplasm)
   Genes: BUA79_RS08670 or BUA79_RS05370

68. phosphatidylglycerol phosphate phosphatase (n-C18:1), EC 3.1.3.27
   Water + Phosphatidylglycerophosphate (dioctadec-11-enoyl, n-C18:1) → Phosphatidylglycerol (dioctadec-11-enoyl, n-C18:1) + hydrogenphosphate  (cytoplasm)
   Genes: BUA79_RS09265

69. Lysophospholipase L1 (2-acylglycerophosphotidate, n-C18:1), EC 3.1.1.5
   1-octadec-11-enoyl-sn-glycerol 3-phosphate + Water → Glycerol 3-phosphate + proton + octadecenoate (n-C18:1)  (cytoplasm)
   Genes: BUA79_RS00960

70. anteisopentadecanoyl-glycerol-3-phosphate O-acyltransferase, EC 2.3.1.15
   fa4coa,Anteiso-C15:0 CoA Anteisopentadecanoyl-CoA + Glycerol 3-phosphate + proton → 1-anteisopentadecanoyl-sn-glycerol 3-phosphate (12-methyl-tetradecanoyl, anteiso-C15) + Coenzyme A  (cytoplasm)
   Genes: BUA79_RS05105 and BUA79_RS00085

71. anteisopentadecanoyl-1-acylglycerol-3-phosphate O-acyltransferase, EC 2.3.1.51
   1-anteisopentadecanoyl-sn-glycerol 3-phosphate (12-methyl-tetradecanoyl, anteiso-C15) + fa4coa,Anteiso-C15:0 CoA Anteisopentadecanoyl-CoA → Coenzyme A + proton + 1,2-dianteisopentadecanoyl-sn-glycerol 3-phosphate (12-methyl-tetradecanoyl, anteiso-C15)  (cytoplasm)
   Genes: BUA79_RS01705

72. anteisopentadecanoyl-phosphatidate cytidylyltransferase, EC 2.7.7.41
   CTP + proton + 1,2-dianteisopentadecanoyl-sn-glycerol 3-phosphate (12-methyl-tetradecanoyl, anteiso-C15) → CDP-1,2-dianteisopentadecanoylglycerol (12-methyl-tetradecanoyl, anteiso-C15) + Diphosphate  (cytoplasm)
   Genes: BUA79_RS00825

73. anteisopentadecanoyl-CDPdiacylglycerolsn-glycerol-3-phosphate 3-phosphatidyltransferase, EC 2.7.8.5
   CDP-1,2-dianteisopentadecanoylglycerol (12-methyl-tetradecanoyl, anteiso-C15) + Glycerol 3-phosphate → CMP + proton + Phosphatidylglycerophosphate (12-methyl-tetradecanoyl, anteiso-C15)  (cytoplasm)
   Genes: BUA79_RS05370 or BUA79_RS08670

74. anteisopentadecanoyl-Phosphatidylglycerophosphate phosphohydrolase, EC 3.1.3.27
   Water + Phosphatidylglycerophosphate (12-methyl-tetradecanoyl, anteiso-C15) → Phosphatidylglycerol (12-methyl-tetradecanoyl, anteiso-C15) + hydrogenphosphate  (cytoplasm)
   Genes: BUA79_RS09265

75. anteisoheptadecanoyl-glycerol-3-phosphate O-acyltransferase, EC 2.3.1.15
   fa12coa,Anteiso-C17:0 CoA Anteisoheptadecanoyl-CoA + Glycerol 3-phosphate → 1-anteisoheptadecanoyl-sn-glycerol 3-phosphate (14-methyl-hexadecanoyl, anteiso-C17) + Coenzyme A  (cytoplasm)
   Genes: BUA79_RS00085 and BUA79_RS05105

76. anteisoheptadecanoyl-1-acylglycerol-3-phosphate O-acyltransferase, EC 2.3.1.51
   1-anteisoheptadecanoyl-sn-glycerol 3-phosphate (14-methyl-hexadecanoyl, anteiso-C17) + fa12coa,Anteiso-C17:0 CoA Anteisoheptadecanoyl-CoA → Coenzyme A + 1,2-dianteisoheptadecanoyl-sn-glycerol 3-phosphate (14-methyl-hexadecanoyl, anteiso-C17)  (cytoplasm)
   Genes: BUA79_RS01705

77. anteisoheptadecanoyl-phosphatidate cytidylyltransferase, EC 2.7.7.41
   CTP + proton + 1,2-dianteisoheptadecanoyl-sn-glycerol 3-phosphate (14-methyl-hexadecanoyl, anteiso-C17) → CDP-1,2-dianteisoheptadecanoylglycerol (14-methyl-hexadecanoyl, anteiso-C17) + Diphosphate  (cytoplasm)
   Genes: BUA79_RS00825

78. anteisoheptadecanoyl-CDPdiacylglycerolsn-glycerol-3-phosphate 3-phosphatidyltransferase, EC 2.7.8.5
   CDP-1,2-dianteisoheptadecanoylglycerol (14-methyl-hexadecanoyl, anteiso-C17) + Glycerol 3-phosphate → CMP + proton + Phosphatidylglycerophosphate (14-methyl-hexadecanoyl, anteiso-C17)  (cytoplasm)
   Genes: BUA79_RS08670 or BUA79_RS05370

79. anteisoheptadecanoyl-Phosphatidylglycerophosphate phosphohydrolase, EC 3.1.3.27
   Water + Phosphatidylglycerophosphate (14-methyl-hexadecanoyl, anteiso-C17) → Phosphatidylglycerol (14-methyl-hexadecanoyl, anteiso-C17) + hydrogenphosphate  (cytoplasm)
   Genes: BUA79_RS09265

80. anteisoheptadecanoyl-CDPdiacylglycerol-serine O-phosphatidyltransferase, EC 2.7.8.8
   CDP-1,2-dianteisoheptadecanoylglycerol (14-methyl-hexadecanoyl, anteiso-C17) + L-serine → CMP + proton + Phosphatidylserine (14-methyl-hexadecanoyl, anteiso-C17)  (cytoplasm)

81. anteisoheptadecanoyl-phosphatidylserine decarboxylase, EC 4.1.1.65
   proton + Phosphatidylserine (14-methyl-hexadecanoyl, anteiso-C17) → Carbon dioxide + Phosphatidylethanolamine (14-methyl-hexadecanoyl, anteiso-C17)  (cytoplasm)
   Genes: BUA79_RS00290

82. anteisoheptadecanoyl-phosphatidic acid phosphatase, EC 3.1.3.4
   Water + 1,2-dianteisoheptadecanoyl-sn-glycerol 3-phosphate (14-methyl-hexadecanoyl, anteiso-C17) → 1,2-Dianteisoheptadecanoyl-sn-glycerol + hydrogenphosphate  (cytoplasm)

83. anteisoheptadecanoyl-UDP-glucosyltransferase (monoglucosyl)
   1,2-Dianteisoheptadecanoyl-sn-glycerol + UDPglucose ⇌ proton + Monoglucosyl-1,2 dianteisoheptadecanoylglycerol + UDP  (cytoplasm)

84. anteisoheptadecanoyl-UDP-glucosyltransferase (diglucosyl)
   Monoglucosyl-1,2 dianteisoheptadecanoylglycerol + UDPglucose ⇌ Diglucosyl-1,2 dianteisoheptadecanoylglycerol + proton + UDP  (cytoplasm)

85. anteisoheptadecanoyl-Diacylglycerol kinase, EC 2.7.1.107
   1,2-Dianteisoheptadecanoyl-sn-glycerol + ATP → ADP + proton + 1,2-dianteisoheptadecanoyl-sn-glycerol 3-phosphate (14-methyl-hexadecanoyl, anteiso-C17)  (cytoplasm)
   Genes: BUA79_RS03495

86. isotetradecanoyl-glycerol-3-phosphate O-acyltransferase, EC 2.3.1.15
   Glycerol 3-phosphate + proton + fa1coa,Iso-C14:0 CoA Isotetradecanoyl-CoA → 1-isotetradecanoyl-sn-glycerol 3-phosphate (12-methyl-tridecanoyl, iso-C14) + Coenzyme A  (cytoplasm)
   Genes: BUA79_RS00085 and BUA79_RS05105

87. isotetradecanoyl-1-acylglycerol-3-phosphate O-acyltransferase, EC 2.3.1.51
   1-isotetradecanoyl-sn-glycerol 3-phosphate (12-methyl-tridecanoyl, iso-C14) + fa1coa,Iso-C14:0 CoA Isotetradecanoyl-CoA → Coenzyme A + proton + 1,2-diisotetradecanoyl-sn-glycerol 3-phosphate (12-methyl-tridecanoyl, iso-C14)  (cytoplasm)
   Genes: BUA79_RS01705